# Proteus mirabilis ENT1224

Carbohydrate-active enzymes of this genome, by CAZy family (locus or protein name [GenBank protein]).
Taxonomy ID: 584
Lineage: cellular organisms; Bacteria; Pseudomonadati; Pseudomonadota; Gammaproteobacteria; Enterobacterales; Morganellaceae; Proteus
Glycoside Hydrolases (GH) in 22 proteins; GlycosylTransferases (GT) in 34 proteins; Polysaccharide Lyases (PL) in 2 proteins; Carbohydrate Esterases (CE) in 3 proteins; Auxiliary Activitys (AA) in 1 proteins; Carbohydrate-Binding Modules (CBM) in 3 proteins

GH3
  F4W59_07715 (NagZ) [QGM71957.1]
GH4
  F4W59_18125 [QGM73890.1]
GH8
  F4W59_18910 [QGM74032.1]
GH23
  F4W59_12665 (MltF) [QGM72880.1]
  F4W59_04860 (MltC) [QGM71444.1]
  F4W59_02980 (SltY) [QGM71107.1]
  F4W59_08355 [QGM72076.1]
GH23+CBM50+CBM50
  F4W59_04070 (MltD) [QGM71313.1]
GH24
  F4W59_05730 [QGM71595.1]
  F4W59_07910 [QGM71993.1]
GH32
  F4W59_14470 [QGM73217.1]
GH33
  F4W59_18055 [QGM73876.1]
GH65
  F4W59_04385 [QGM71371.1]
GH73
  F4W59_16685 [QGM73617.1]
  F4W59_11420 (FlgJ) [QGM72657.1]
GH102
  F4W59_15150 (MltA) [QGM73343.1]
GH103
  F4W59_08950 [QGM72185.1]
GH105
  F4W59_14025 [QGM73133.1]
GH154
  F4W59_14090 [QGM73146.1]
GHnc
  F4W59_04610 [QGM71408.1]
  F4W59_16255 [QGM73545.1]
  F4W59_07675 (MltG) [QGM71949.1]
GT2
  F4W59_00505 [QGM70665.1]
  F4W59_00190 [QGM70607.1]
  F4W59_15895 [QGM73481.1]
  F4W59_18880 (BcsA) [QGM74026.1]
  F4W59_13860 (BcsA) [QGM73101.1]
  F4W59_08440 (ArnC) [QGM72092.1]
GT4
  F4W59_00165 [QGM70603.1]
  F4W59_00170 [QGM70604.1]
  F4W59_00365 (WaaB) [QGM70638.1]
  F4W59_00200 [QGM70609.1]
  F4W59_00155 [QGM70601.1]
  F4W59_00370 [QGM70639.1]
  F4W59_00205 [QGM70610.1]
  F4W59_00315 [QGM70630.1]
GT9
  F4W59_00210 (RfaQ) [QGM70611.1]
  F4W59_00230 (RfaF) [QGM70615.1]
  F4W59_00220 [QGM70613.1]
  F4W59_00225 (RfaC) [QGM70614.1]
GT19
  F4W59_14980 (LpxB) [QGM73311.1]
GT26
  F4W59_01170 (RffM) [QGM70776.1]
GT28
  F4W59_13715 (MurG) [QGM73072.1]
GT30
  F4W59_00195 [QGM70608.1]
GT51
  F4W59_04000 (MrcB) [QGM71299.1]
  F4W59_02810 (MtgA) [QGM71074.1]
  F4W59_12535 (PbpC) [QGM72855.1]
  F4W59_18485 (MrcA) [QGM73955.1]
GT56
  F4W59_01160 [QGM70774.1]
GT83
  F4W59_04325 (ArnT) [QGM71359.1]
  F4W59_08455 (ArnT) [QGM72095.1]
GT119
  F4W59_05400 (MrdB) [QGM71540.1]
  F4W59_13720 (FtsW) [QGM73073.1]
GT120
  F4W59_01165 (WzyE) [QGM70775.1]
GT121
  F4W59_00175 (RfaL) [QGM70605.1]
GTnc
  F4W59_00160 [QGM70602.1]
PL8
  F4W59_13995 [QGM73127.1]
  F4W59_13990 [QGM73126.1]
CE9
  F4W59_05575 (NagA) [QGM71567.1]
  F4W59_14040 (NagA) [QGM73136.1]
CE11
  F4W59_13685 (LpxC) [QGM74130.1]
AA10
  F4W59_16660 [QGM73612.1]
CBM50
  F4W59_08860 (MepM) [QGM72169.1]
  F4W59_14780 (NlpD) [QGM73276.1]